AGORA2 Cetobacterium somerae ATCC BAA 47401: Nucleotide interconversion
Organism: Cetobacterium somerae ATCC BAA 47401
64 reactions and 33 genes.

1. 2,3-Cyclic UMP 3-nucleotidohydrolase (23PDE2), EC 3.1.4.16
   2,3-cyclic UMP(1-) + H2O → 3-UMP(2-) + H+  (cytosol)
   Genes: g.209858.CDS.2000 or g.209858.CDS.631

2. 2,3-Cyclic CMP 3-nucleotidohydrolase (23PDE4), EC 3.1.4.16
   2,3-Cyclic CMP + H2O → 3-cmp + H+  (cytosol)
   Genes: g.209858.CDS.2000 or g.209858.CDS.631

3. 2,3-Cyclic AMP 3-nucleotidohydrolase (23PDE7), EC 3.1.4.16
   2,3-Cyclic AMP + H2O → 3-AMP(2-) + H+  (cytosol)
   Genes: g.209858.CDS.631 or g.209858.CDS.2000

4. 2,3-Cyclic GMP 3-nucleotidohydrolase (23PDE9), EC 3.1.4.16
   2,3-Cyclic GMP + H2O → 3-GMP + H+  (cytosol)
   Genes: g.209858.CDS.631 or g.209858.CDS.2000

5. deoxycytidine kinase (ADAD), EC 2.7.1.74
   ATP + Deoxycytidine ⇌ ADP + dCMP + H+  (cytosol)

6. Cytidylate Kinase (dCMP) (CYTK2), EC 2.7.4.13, 2.7.4.14, 2.7.4.25
   ATP + dCMP ⇌ ADP + dCDP  (cytosol)
   Genes: g.209858.CDS.2712

7. Nucleoside-Diphosphate Kinase (ATP:dCDP) (NDPK7), EC 2.7.4.6
   ATP + dCDP ⇌ ADP + dCTP  (cytosol)
   Genes: g.209858.CDS.1442

8. Adenylate Kinase (ADK1), EC 2.7.4.3
   AMP + ATP ⇌ 2 ADP  (cytosol)
   Genes: g.209858.CDS.1327

9. ADPribose Diphosphatase (ADPRDP), EC 3.6.1.13
   ADPribose + H2O → AMP + 2 H+ + alpha-D-Ribose 5-phosphate  (cytosol)
   Genes: g.209858.CDS.984

10. Adenylosuccinate Synthase (ADSS), EC 6.3.4.4
   L-aspartate + GTP + IMP → N6-(1,2-Dicarboxyethyl)-AMP + GDP + 2 H+ + phosphate  (cytosol)
   Genes: g.209858.CDS.2512

11. 3, 5-Bisphosphate Nucleotidase (BPNT), EC 3.1.3.7, 3.1.3.97
   H2O + adenosine 3,5-bismonophosphate(4-) → AMP + phosphate  (cytosol)

12. ATPcytidine 5-Phosphotransferase (CYTDK1), EC 2.7.1.213, 2.7.1.48
   ATP + Cytidine → ADP + CMP + H+  (cytosol)
   Genes: g.209858.CDS.1057 or g.209858.CDS.1163

13. cytidine kinase (GTP) (CYTDK2), EC 2.7.1.213, 2.7.1.48
   Cytidine + GTP → CMP + GDP + H+  (cytosol)
   Genes: g.209858.CDS.1057 or g.209858.CDS.1163

14. Cytidylate Kinase (CMP) (CYTK1), EC 2.7.4.14, 2.7.4.25
   ATP + CMP ⇌ ADP + CDP  (cytosol)
   Genes: g.209858.CDS.2712

15. Nucleoside-Diphosphate Kinase (ATP:CDP) (NDPK3), EC 2.7.4.6
   ATP + CDP ⇌ ADP + CTP  (cytosol)
   Genes: g.209858.CDS.1442

16. ribonucleoside-triphosphate reductase (CTP) (RNTR3), EC 1.17.4.2
   CTP + Reduced thioredoxin → dCTP + H2O + Oxidized thioredoxin  (cytosol)
   Genes: g.209858.CDS.978

17. Ribonucleoside-Diphosphate Reductase (CDP) (RNDR3), EC 1.17.4.1
   CDP + Reduced thioredoxin → dCDP + H2O + Oxidized thioredoxin  (cytosol)
   Genes: g.209858.CDS.1538 or g.209858.CDS.1380

18. Deoxyuridine Kinase (ATP:Deoxyuridine) (DURIK1), EC 2.7.1.145, 2.7.1.21
   ATP + Deoxyuridine → ADP + dUMP + H+  (cytosol)
   Genes: g.209858.CDS.1975

19. ATP:dUMP Phosphotransferase (URIDK3), EC 3.2.1.18
   ATP + dUMP ⇌ ADP + dUDP  (cytosol)
   Genes: g.209858.CDS.2200 or g.209858.CDS.1543

20. Nucleoside-Diphosphate Kinase (ATP:dUDP) (NDPK6), EC 2.7.4.6
   ATP + dUDP ⇌ ADP + dUTP  (cytosol)
   Genes: g.209858.CDS.1442

21. Deoxyuridine Phosphorylase (DURIPP), EC 2.4.2.1, 2.4.2.2, 2.4.2.3, 2.4.2.4
   Deoxyuridine + phosphate ⇌ 2-Deoxy-D-ribose 1-phosphate + uracil  (cytosol)
   Genes: (g.209858.CDS.2617 or g.209858.CDS.2020) or g.209858.CDS.294

22. IMP Dehydrogenase (IMPD), EC 1.1.1.205
   H2O + IMP + NAD+ → H+ + NADH + Xanthosine 5-phosphate  (cytosol)
   Genes: g.209858.CDS.1056

23. GMP Synthase (GMPS2), EC 6.3.5.2
   ATP + L-glutamine + H2O + Xanthosine 5-phosphate → AMP + L-glutamate + GMP + 2 H+ + Diphosphate  (cytosol)
   Genes: g.209858.CDS.1663

24. Guanylate Kinase (GMP:ATP) (GK1), EC 2.7.4.8
   ATP + GMP ⇌ ADP + GDP  (cytosol)
   Genes: g.209858.CDS.1543 or g.209858.CDS.1543

25. guanylate kinase (GMPdATP) (GK2), EC 2.7.4.8
   dATP + GMP ⇌ dADP + GDP  (cytosol)
   Genes: g.209858.CDS.1543

26. Nucleoside-Diphosphate Kinase (ATP:dADP) (NDPK8), EC 2.7.4.6
   ATP + dADP ⇌ ADP + dATP  (cytosol)
   Genes: g.209858.CDS.1442

27. ATP:AMP Phosphotransferase Ec:2.7.4.11 (r0345)
   ATP + dAMP(2-) ⇌ ADP + dADP  (cytosol)
   Genes: g.209858.CDS.1327

28. 5-Nucleotidase (GMP) (NTD9), EC 3.1.3.5
   GMP + H2O → Guanosine + phosphate  (cytosol)
   Genes: g.209858.CDS.2095 or g.209858.CDS.944 or g.209858.CDS.2090 or g.209858.CDS.631

29. Guanosine ribohydrolase (GNNUC), EC 3.2.2.1
   Guanosine + H2O → Guanine + D-ribose  (cytosol)
   Genes: g.209858.CDS.2585

30. 5-Nucleotidase (XMP) (NTD10), EC 3.1.3.5
   H2O + Xanthosine 5-phosphate → phosphate + xanthosine  (cytosol)
   Genes: g.209858.CDS.944 or g.209858.CDS.2095 or g.209858.CDS.631 or g.209858.CDS.2090

31. Purine-Nucleoside Phosphorylase (Xanthosine) (PUNP7), EC 2.4.2.-, 2.4.2.1
   phosphate + xanthosine ⇌ alpha-D-Ribose 1-phosphate + Xanthine  (cytosol)
   Genes: g.209858.CDS.2617 or g.209858.CDS.2020

32. Purine-Nucleoside Phosphorylase (Adenosine) (PUNP1), EC 2.4.2.1
   Adenosine + phosphate ⇌ Adenine + alpha-D-Ribose 1-phosphate  (cytosol)
   Genes: g.209858.CDS.2020 or g.209858.CDS.2617

33. adenine deaminase (ADD), EC 3.5.4.2
   Adenine + H2O + H+ → Hypoxanthine + Ammonium  (cytosol)
   Genes: g.209858.CDS.1557

34. Xanthosine hydrolase (XTSNH), EC 3.2.2.8
   H2O + xanthosine → D-ribose + Xanthine  (cytosol)
   Genes: g.209858.CDS.2585

35. Inosine hydrolase (INSH), EC 3.2.2.8
   H2O + Inosine → Hypoxanthine + D-ribose  (cytosol)
   Genes: g.209858.CDS.2585

36. Nucleoside-Diphosphate Kinase (ATP:GDP) (NDPK1), EC 2.7.4.6
   ATP + GDP ⇌ ADP + GTP  (cytosol)
   Genes: g.209858.CDS.1442

37. Nucleoside-Diphosphate Kinase (ATP:UDP) (NDPK2), EC 2.7.4.6
   ATP + UDP ⇌ ADP + UTP  (cytosol)
   Genes: g.209858.CDS.1442

38. CTP Synthase (NH3) (CTPS1), EC 6.3.4.2
   ATP + Ammonium + UTP → ADP + CTP + 2 H+ + phosphate  (cytosol)
   Genes: g.209858.CDS.2846 or g.209858.CDS.2098

39. UTPcytidine 5-phosphotransferase (CYTDK4), EC 2.7.1.48
   Cytidine + UTP → CMP + H+ + UDP  (cytosol)
   Genes: g.209858.CDS.1057 or g.209858.CDS.1163

40. ribonucleoside-triphosphate reductase (UTP) (RNTR4), EC 1.17.4.2
   Reduced thioredoxin + UTP → dUTP + H2O + Oxidized thioredoxin  (cytosol)
   Genes: g.209858.CDS.978

41. 5-Nucleotidase (AMP) (NTD7), EC 3.1.3.5
   AMP + H2O → Adenosine + phosphate  (cytosol)
   Genes: g.209858.CDS.2095 or g.209858.CDS.944 or g.209858.CDS.2090 or g.209858.CDS.631

42. Adenosine Kinase (ADNK1), EC 2.7.1.20, 2.7.1.74
   Adenosine + ATP → ADP + AMP + H+  (cytosol)
   Genes: g.209858.CDS.1747

43. 3, 5-Cyclic-Nucleotide Phosphodiesterase (PDE1), EC 3.1.4.17, 3.1.4.53
   3,5-cyclic AMP(1-) + H2O → AMP + H+  (cytosol)
   Genes: g.209858.CDS.2017

44. 3, 5-Cyclic-Nucleotide Phosphodiesterase (PDE4), EC 3.1.4.17, 3.1.4.35
   3,5-cyclic GMP(1-) + H2O → GMP + H+  (cytosol)
   Genes: g.209858.CDS.2017

45. Ribonucleoside-Diphosphate Reductase (ADP) (RNDR1), EC 1.17.4.1
   ADP + Reduced thioredoxin → dADP + H2O + Oxidized thioredoxin  (cytosol)
   Genes: g.209858.CDS.1538 or g.209858.CDS.1380

46. Ribonucleoside-Diphosphate Reductase (GDP) (RNDR2), EC 1.17.4.1
   GDP + Reduced thioredoxin → dGDP + H2O + Oxidized thioredoxin  (cytosol)
   Genes: g.209858.CDS.1538 or g.209858.CDS.1380

47. Deoxyguanylate Kinase (dGMP:ATP) (DGK1), EC 2.7.4.12, 2.7.4.13, 2.7.4.8
   ATP + dGMP ⇌ ADP + dGDP  (cytosol)
   Genes: g.209858.CDS.1543 or g.209858.CDS.1543

48. Nucleoside-Diphosphate Kinase (ATP:dGDP) (NDPK5), EC 2.7.4.6
   ATP + dGDP ⇌ ADP + dGTP  (cytosol)
   Genes: g.209858.CDS.1442

49. Nucleoside triphosphate tripolyhydrolase (NTPTP1), EC 3.1.5.1
   dGTP + H2O → Deoxyguanosine + triphosphate(5-)  (cytosol)
   Genes: g.209858.CDS.1294

50. ATP:Deoxyguanosine 5-Phosphotransferase (r0456), EC 2.7.1.113
   ATP + Deoxyguanosine → ADP + dGMP + H+  (cytosol)
   Genes: (g.209858.CDS.1183 and g.209858.CDS.1183) or g.209858.CDS.1183

51. 5-Nucleotidase (dGMP) (NTD8), EC 3.1.3.5, 3.1.3.89
   dGMP + H2O → Deoxyguanosine + phosphate  (cytosol)
   Genes: g.209858.CDS.2090 or g.209858.CDS.631 or g.209858.CDS.2095 or g.209858.CDS.944

52. adenylate kinase (Inorganic triphosphate) (ADK2), EC 2.7.4.3
   AMP + triphosphate(5-) ⇌ ADP + Diphosphate  (cytosol)
   Genes: g.209858.CDS.1327

53. Ribonucleoside-Diphosphate Reductase (UDP) (RNDR4), EC 1.17.4.1
   Reduced thioredoxin + UDP → dUDP + H2O + Oxidized thioredoxin  (cytosol)
   Genes: g.209858.CDS.1538 or g.209858.CDS.1380

54. ribonucleoside-triphosphate reductase (ATP) (RNTR1), EC 1.17.4.2
   ATP + Reduced thioredoxin → dATP + H2O + Oxidized thioredoxin  (cytosol)
   Genes: g.209858.CDS.978

55. ribonucleoside-triphosphate reductase (GTP) (RNTR2), EC 1.17.4.2
   GTP + Reduced thioredoxin → dGTP + H2O + Oxidized thioredoxin  (cytosol)
   Genes: g.209858.CDS.978

56. Thymidine Kinase (ATP:Thymidine) (TMDK1), EC 2.7.1.145, 2.7.1.21
   ATP + Thymidine → ADP + dTMP + H+  (cytosol)
   Genes: g.209858.CDS.1975

57. DTMP Kinase (DTMPK), EC 2.7.4.12, 2.7.4.13, 2.7.4.9
   ATP + dTMP → ADP + dTDP  (cytosol)
   Genes: g.209858.CDS.387

58. Nucleoside-Diphosphate Kinase (ATP:dTDP) (NDPK4), EC 2.7.4.6
   ATP + dTDP ⇌ ADP + dTTP  (cytosol)
   Genes: g.209858.CDS.1442

59. UMP Kinase (UMPK), EC 2.7.4.14, 2.7.4.22, 2.7.4.4
   ATP + UMP ⇌ ADP + UDP  (cytosol)
   Genes: g.209858.CDS.2200 or g.209858.CDS.1327 or g.209858.CDS.1543

60. ITPcytidine 5-phosphotransferase (CYTDK3), EC 2.7.4.14
   Cytidine + ITP(3-) → CMP + H+ + IDP(3-)  (cytosol)
   Genes: g.209858.CDS.2712

61. Nucleoside-Diphosphate Kinase (ATP:IDP) (NDPK9), EC 2.7.4.6
   ATP + IDP(3-) ⇌ ADP + ITP(3-)  (cytosol)
   Genes: g.209858.CDS.1442

62. Deoxyadenosine Deaminase (DADA), EC 3.5.4.4
   2-deoxyadenosine + H2O + H+ → Deoxyinosine + Ammonium  (cytosol)
   Genes: g.209858.CDS.2274

63. Deoxyadenosine Kinase (DADNK), EC 2.7.1.145, 2.7.1.74, 2.7.1.76
   ATP + 2-deoxyadenosine → ADP + dAMP(2-) + H+  (cytosol)
   Genes: g.209858.CDS.1183 and g.209858.CDS.1183

64. 5-Nucleotidase (dAMP) (NTD6), EC 3.1.3.5, 3.1.3.89
   dAMP(2-) + H2O → 2-deoxyadenosine + phosphate  (cytosol)
   Genes: g.209858.CDS.944 or g.209858.CDS.2095 or g.209858.CDS.631 or g.209858.CDS.2090

Genes: g.209858.CDS.2000, g.209858.CDS.631, g.209858.CDS.1557, g.209858.CDS.1327, g.209858.CDS.1747, g.209858.CDS.984, g.209858.CDS.2512, g.209858.CDS.2846, g.209858.CDS.2098, g.209858.CDS.1057, g.209858.CDS.1163, g.209858.CDS.2712, g.209858.CDS.2274, g.209858.CDS.1183, g.209858.CDS.1543, g.209858.CDS.387, g.209858.CDS.1975, g.209858.CDS.2617, g.209858.CDS.2020, g.209858.CDS.294, g.209858.CDS.1663, g.209858.CDS.2585, g.209858.CDS.1056, g.209858.CDS.1442, g.209858.CDS.944, g.209858.CDS.2095, g.209858.CDS.2090, g.209858.CDS.1294, g.209858.CDS.2017, g.209858.CDS.1538, g.209858.CDS.1380, g.209858.CDS.978, g.209858.CDS.2200